# Chromatin organisation > post-translational histone modification > histone acetylation > NuA4 histone acetyltransferase complex > Piccolo module > acetyltransferase component HAM

Organism: Quercus lobata
Source: MapMan bin assignment (PLAZA 5.0)

Genes assigned to this bin (1):
- LOC115991858 (histone acetyltransferase of the MYST family 1-like)

Identifier: 12.3.1.1.1.3
Parent bin: Chromatin organisation > post-translational histone modification > histone acetylation > NuA4 histone acetyltransferase complex > Piccolo module
